441162.11 (emmamglass/ProbioticsAndWomensHealth): Cyanoamino acid metabolism
Organism: Burkholderia oklahomensis C6786
6 reactions and 12 genes.
The model file names no subsystems; reactions are grouped by the subsystem or pathway that their identifiers have in BiGG, VMH, KEGG or MetaCyc, so a group may be only a fragment of its pathway.
Identifiers like boc:BG90_4768 are KEGG genes, often of other species, which seem to stand in for this genome's matching genes.

1. (R)-Prunasin beta-D-glucohydrolase, EC 3.2.1.118
   H2O + (R)-Prunasin <=> Mandelonitrile + ALPHA-D-GLUCOSE  (cytosol)
   Genes: boc:BG90_4768 or now:GBF35_11770 or noa:BKM31_32915 or lxy:O159_27230 or cai:Caci_4651

2. amygdalin beta-glucosidase, EC 3.2.1.117
   (R)-Prunasin + ALPHA-D-GLUCOSE <=> (R)-Amygdalin + H2O  (cytosol)
   Genes: boc:BG90_4768 or now:GBF35_11770 or noa:BKM31_32915 or lxy:O159_27230 or cai:Caci_4651

3. alpha-Aminopropiononitrile aminohydrolase, EC 3.5.5.1
   alpha-Aminopropiononitrile + 2 H2O + H+ <=> NH3 + D-Alanine  (cytosol)
   Genes: dar:Daro_3329

4. gamma-Amino-gamma-cyanobutanoate aminohydrolase, EC 3.5.5.1
   4-Amino-4-cyanobutanoic acid + 2 H2O <=> NH3 + D-Glutamate  (cytosol)
   Genes: dar:Daro_3329

5. (5-Glutamyl)-peptide:amino-acid 5-glutamyltransferase, EC 2.3.2.2
   L-3-Cyanoalanine + L-Glutamate <=> gamma-Glutamyl-beta-cyanoalanine + H2O  (cytosol)
   Genes: hpaz:K756_11830 or amd:AMED_0106 or boc:BG90_900 or boc:BG90_1171 or boc:BG90_5156

6. Formamidase, EC 3.5.1.49
   H2O + Formamide => NH3 + Formate  (cytosol)
   Genes: bok:DM82_5878